Phenylalanine, tyrosine and tryptophan biosynthesis in Candidatus Uzinura diaspidicola str. ASNER
Subsystem of Path2Models BMID000000142742, a genome-scale metabolic model of Candidatus Uzinura diaspidicola str. ASNER. It holds 25 reactions and 14 genes.
The model assigns no subsystems; reactions are grouped by the KEGG pathway of their KEGG reaction, so a group may be only a fragment of its pathway. Arrows are two-way because the pipeline did not curate directions.

- H2O + D-glyceraldehyde 3-phosphate + L-tryptophan zwitterion <=> L-serine + (1S,2R)-1-C-(indol-3-yl)glycerol 3-phosphate(2-) in the intracellular. L-serine hydro-lyase [adding 1-C-(indol-3-yl)glycerol 3-phosphate; L-tryptophan and glyceraldehyde-3-phosphate-forming] (EC 4.2.1.20), encoded by ASNER_005 or ASNER_006.
- indole + D-glyceraldehyde 3-phosphate <=> (1S,2R)-1-C-(indol-3-yl)glycerol 3-phosphate(2-) in the intracellular. (1S,2R)-1-C-(indol-3-yl)glycerol 3-phosphate D-glyceraldehyde-3-phosphate-lyase (EC 4.1.2.8, 4.2.1.20), encoded by ASNER_005.
- H(+) + 1-(2-carboxylatophenylamino)-1-deoxy-D-ribulose 5-phosphate(3-) <=> CO(2) + H2O + (1S,2R)-1-C-(indol-3-yl)glycerol 3-phosphate(2-) in the intracellular. 1-(2-Carboxyphenylamino)-1-deoxy-D-ribulose-5-phosphate carboxy-lyase(cyclizing) (EC 4.1.1.48), encoded by ASNER_007.
- H(+) + prephenate <=> CO(2) + H2O + keto-phenylpyruvate in the intracellular. prephenate hydro-lyase (decarboxylating; phenylpyruvate-forming) (EC 1.3.1.12, 4.2.1.51, 4.2.1.91), encoded by ASNER_004.
- H(+) + L-arogenate(1-) <=> CO(2) + H2O + L-phenylalanine in the intracellular. L-arogenate hydro-lyase (decarboxylating; L-phenylalanine-forming) (EC 4.2.1.51, 4.2.1.91), encoded by ASNER_004.
- 2-oxoglutarate + L-phenylalanine <=> keto-phenylpyruvate + L-glutamate in the intracellular. L-Phenylalanine:2-oxoglutarate aminotransferase (EC 2.6.1.1, 2.6.1.24, 2.6.1.42, 2.6.1.5, 2.6.1.57, 2.6.1.58, 2.6.1.60, 2.6.1.7, 2.6.1.9), encoded by ASNER_271.
- H(+) + anthranilate + pyruvate + L-glutamate <=> chorismate(2-) + L-glutamine zwitterion in the intracellular. Chorismate pyruvate-lyase (amino-accepting) (EC 4.1.3.27), encoded by ASNER_009 or ASNER_010.
- chorismate(2-) + phosphate <=> 5-O-(1-carboxylatovinyl)-3-phosphonatoshikimate in the intracellular. 5-O-(1-Carboxyvinyl)-3-phosphoshikimate phosphate-lyase (chorismate-forming) (EC 4.2.3.5), encoded by ASNER_078.
- 3-phosphoshikimate + phosphoenolpyruvate <=> 5-O-(1-carboxylatovinyl)-3-phosphonatoshikimate + phosphate in the intracellular. Phosphoenolpyruvate:3-phosphoshikimate 5-O-(1-carboxyvinyl)-transferase (EC 2.5.1.19), encoded by ASNER_257.
- H(+) + anthranilate + H2O + pyruvate <=> NH4(+) + chorismate(2-) in the intracellular. chorismate pyruvate-lyase (amino-accepting; anthranilate-forming) (EC 4.1.3.27), encoded by ASNER_009 or ASNER_010.
- chorismate(2-) <=> prephenate in the intracellular. Chorismate pyruvatemutase (EC 5.4.99.5), encoded by ASNER_003.
- H2O + NAD(+) + L-phenylalanine <=> H(+) + NADH(2-) + NH4(+) + keto-phenylpyruvate in the intracellular. L-phenylalanine:NAD+ oxidoreductase (deaminating) (EC 1.4.1.20, 1.4.1.9), encoded by ASNER_271.
- H(+) + NADH(2-) + 3-Dehydroshikimate <=> shikimate + NAD(+) in the intracellular. shikimate:NAD+ 3-oxidoreductase (EC 1.1.1.-, 1.1.1.25, 1.1.1.282), encoded by ASNER_028.
- H(+) + 3-phosphoshikimate + ADP <=> ATP + shikimate in the intracellular. ATP:shikimate 3-phosphotransferase (EC 2.7.1.71), encoded by ASNER_125.
- H(+) + NADPH + 3-Dehydroshikimate <=> NADP(+) + shikimate in the intracellular. Shikimate:NADP+ 3-oxidoreductase (EC 1.1.1.25, 1.1.1.282), encoded by ASNER_028.
- 3-Dehydroshikimate + pyrroloquinoline quinol(3-) <=> pyrroloquinoline quinone + shikimate in the intracellular. Shikimate:pyrroloquinoline-quinone 3-oxidoreductase (EC 1.1.5.8, 1.1.99.25), encoded by ASNER_028.
- H2O + dioxygen + L-phenylalanine <=> NH4(+) + keto-phenylpyruvate + hydrogen peroxide in the intracellular. L-Phenylalanine:oxygen oxidoreductase (deaminating) (EC 1.4.3.2), encoded by ASNER_271.
- H(+) + H2O + dioxygen + L-tyrosine zwitterion <=> H(+) + NH4(+) + 3-(4-hydroxyphenyl)pyruvate + hydrogen peroxide in the intracellular. L-Tyrosine:oxygen oxidoreductase (deaminating) (EC 1.4.3.2), encoded by ASNER_271.
- 2-oxoglutarate + L-tyrosine zwitterion <=> 3-(4-hydroxyphenyl)pyruvate + L-glutamate in the intracellular. L-tyrosine:2-oxoglutarate aminotransferase (EC 2.6.1.1, 2.6.1.5, 2.6.1.57, 2.6.1.9), encoded by ASNER_271.
- pyruvate + L-tyrosine zwitterion <=> 3-(4-hydroxyphenyl)pyruvate + L-alanine zwitterion in the intracellular. L-tyrosine:pyruvate aminotransferase (EC 2.6.1.58), encoded by ASNER_271.
- pyruvate + L-phenylalanine <=> keto-phenylpyruvate + L-alanine zwitterion in the intracellular. L-phenylalanine:pyruvate aminotransferase (EC 2.6.1.58), encoded by ASNER_271.
- H2O + L-tryptophan zwitterion <=> indole + L-serine in the intracellular. L-serine hydro-lyase (adding indole; L-tryptophan-forming) (EC 4.2.1.122, 4.2.1.20), encoded by ASNER_006 or ASNER_005.
- anthranilate + 5-phosphoribosyl diphosphate <=> diphosphate(3-) + N-(5-phosphonato-beta-D-ribosyl)anthranilate in the intracellular. N-(5-Phospho-D-ribosyl)anthranilate:pyrophosphate phosphoribosyl-transferase (EC 2.4.2.18), encoded by ASNER_008.
- N-(5-phosphonato-beta-D-ribosyl)anthranilate <=> 1-(2-carboxylatophenylamino)-1-deoxy-D-ribulose 5-phosphate(3-) in the intracellular. N-(5-Phospho-beta-D-ribosyl)anthranilate ketol-isomerase (EC 5.3.1.24), encoded by ASNER_006.
- H2O + 3-Dehydroshikimate <=> (-)-3-dehydroquinate in the intracellular. 3-Dehydroquinate hydro-lyase (EC 4.2.1.10), encoded by ASNER_093.

Genes: ASNER_005, ASNER_006, ASNER_078, ASNER_007, ASNER_008, ASNER_009, ASNER_010, ASNER_003, ASNER_004, ASNER_257, ASNER_125, ASNER_028, ASNER_093, ASNER_271